MMR

Organism: Rattus norvegicus
Source: Reactome R-RNO-5358508; GO: mismatch repair (GO:0006298)

Inferred computationally, by protein orthology, from the curated human pathway; names of forms and residue numbers follow that pathway's proteins.

Parent pathway: DNA Repair
Contains the pathways:
- Mismatch repair (MMR) directed by MSH2:MSH6 (MutSalpha)
- Mismatch repair (MMR) directed by MSH2:MSH3 (MutSbeta)

References, PMID: 23545421, 19138690, 18157157, 10072354, 23572416, 16464007, 20725617

Members (sub-pathways included) (14): Exo1, Lig1, Mlh1, Msh2, Msh6, Pcna, Pms2, Pold1, Pold2, Pold3, Pold4, Rpa1, Rpa2, Rpa3